# RNA processing > pre-mRNA splicing > U1/U2/U4/U5-associated Sm accessory ribonucleoprotein complex > component Sm-D3

Organism: Lupinus albus
Source: MapMan bin assignment (PLAZA 5.0)

Genes assigned to this bin (3):
- Lalb_Chr08g0246401
- Lalb_Chr11g0061601
- Lalb_Chr23g0265771

Identifier: 16.2.2.4
Parent bin: RNA processing > pre-mRNA splicing > U1/U2/U4/U5-associated Sm accessory ribonucleoprotein complex
